Organism: Candidatus Midichloria mitochondrii IricVA, genome GCF_000219355.1 (Alphaproteobacteria); 6 of 18 orthologous groups of one pathway present.

- Pgi, Glucose-6-phosphate isomerase (COG0166; EC 5.3.1.9): MIDI_RS03810 (WP_013951258.1, 330 aa)
  alpha-D-glucose 6-phosphate = beta-D-fructose 6-phosphate
- TpiA, Triosephosphate isomerase (COG0149; EC 5.3.1.1): MIDI_RS01420 (WP_013950817.1, 230 aa)
  D-glyceraldehyde 3-phosphate = dihydroxyacetone phosphate
- GapA, Glyceraldehyde-3-phosphate dehydrogenase (COG0057; EC 1.2.1.12): MIDI_RS05365 (WP_013951567.1, 340 aa)
  D-glyceraldehyde 3-phosphate + phosphate + NAD(+) = (2R)-3-phospho-glyceroyl phosphate + NADH + H(+)
- Pgk, 3-phosphoglycerate kinase (COG0126; EC 2.7.2.3): MIDI_RS05370 (WP_083809659.1, 401 aa)
  (2R)-3-phosphoglycerate + ATP = (2R)-3-phospho-glyceroyl phosphate + ADP
- GpmI, Phosphoglycerate mutase, BPG-independent (COG0696; EC 5.4.2.12): MIDI_RS02170 (WP_237697408.1, 513 aa)
  (2R)-2-phosphoglycerate = (2R)-3-phosphoglycerate
- Eno, Enolase (COG0148; EC 4.2.1.11): MIDI_RS00490 (WP_320408584.1, 414 aa)
  (2R)-2-phosphoglycerate = phosphoenolpyruvate + H2O
Not found in this genome: Glk (COG0837), Hxk (COG5026), OxdD (COG2140), PfkA (COG0205), RbsK (COG0524), Pfk2 (COG4809), Fba (COG0191), Fba1 (COG3588), FbaB (COG1830), GpmA (COG0588), ApgM (COG3635), PykF (COG0469)

Pathway or system: Glycolysis.
